Organism: Mastacembelus armatus. Proteins placed by automatic annotation (unreviewed entries).

Other members. Genes: ENSMAMG00000015014.2 (A0A3Q3SDK3)

Pathway: malonyl-CoA biosynthesis (lipid metabolism) in Mastacembelus armatus.
